Tetrahydrofolate biosynthesis in Roseivivax lentus

Class: Cofactor biosynthesis. Proteins placed by automatic annotation (unreviewed entries).

Sub-pathway: 7,8-dihydrofolate from 2-amino-4-hydroxy-6-hydroxymethyl-7,8-dihydropteridine diphosphate and 4-aminobenzoate
Step 1 of 2: dihydropteroate synthase (EC 2.5.1.15). Genes: SAMN05421759_103298 (A0A1N7LZ51)
  (7,8-dihydropterin-6-yl)methyl diphosphate + 4-aminobenzoate = 7,8-dihydropteroate + diphosphate [RHEA:19949]
Step 2 of 2: tetrahydrofolate synthase (EC 6.3.2.17); dihydrofolate synthase (EC 6.3.2.12). Genes: SAMN05421759_104195 (A0A1N7MCR3)
  (6S)-5,6,7,8-tetrahydrofolyl-(gamma-L-Glu)(n) + L-glutamate + ATP = (6S)-5,6,7,8-tetrahydrofolyl-(gamma-L-Glu)(n+1) + ADP + phosphate + H(+) [RHEA:10580]
  7,8-dihydropteroate + L-glutamate + ATP = 7,8-dihydrofolate + ADP + phosphate + H(+) [RHEA:23584]
  10-formyltetrahydrofolyl-(gamma-L-Glu)(n) + L-glutamate + ATP = 10-formyltetrahydrofolyl-(gamma-L-Glu)(n+1) + ADP + phosphate + H(+) [RHEA:51904]
  (6R)-5,10-methylenetetrahydrofolyl-(gamma-L-Glu)(n) + L-glutamate + ATP = (6R)-5,10-methylenetetrahydrofolyl-(gamma-L-Glu)(n+1) + ADP + phosphate + H(+) [RHEA:51912]

Not placed at a step:
Other members. Genes: SAMN05421759_101446 (A0A1N7K482)
